1206721.4 (emmamglass/ProbioticsAndWomensHealth): Butanoate metabolism
Organism: Nocardia asiatica NBRC 100129
12 reactions and 18 genes.
The model file names no subsystems; reactions are grouped by the subsystem or pathway that their identifiers have in BiGG, VMH, KEGG or MetaCyc, so a group may be only a fragment of its pathway.
Gene identifiers with a prefix, such as nov:TQ38_027075, appear to be sequence matches in KEGG and can belong to other species.

1. (S,S)-Butane-2,3-diol:NAD+ oxidoreductase (rxn01686_c), EC 1.1.1.76
   (S,S)-2,3-Butanediol + NAD <-> NADH + H+ + ACTN  (cytosol)
   Genes: nov:TQ38_027075 or sphb:EP837_03326 or sjp:SJA_C1-02600 or cmb:CSW64_18790 or sphd:HY78_08930

2. Acetoin:NAD+ oxidoreductase (rxn01685_c), EC 1.1.1.-, 1.1.1.304, 1.1.1.5
   ACTN + NAD <-> DTYL + NADH + H+  (cytosol)
   Genes: nov:TQ38_027075 or sphb:EP837_03326 or sjp:SJA_C1-02600 or cmb:CSW64_18790 or sphd:HY78_08930

3. (R)-Acetoin:NAD+ oxidoreductase (rxn15373_c), EC 1.1.1.303
   (-)-acetoin + NAD <-> NADH + H+ + DTYL  (cytosol)
   Genes: mhyd:GTQ55_06805 or rrz:CS378_13600

4. (R,R)-Butane-2,3-diol:NAD+ oxidoreductase (rxn02112_c), EC 1.1.1.4
   BDOH + NAD <-> NADH + H+ + ACTN  (cytosol)
   Genes: mhyd:GTQ55_06805 or rrz:CS378_13600

5. (E)-Glutaconate CoA-transferase (rxn15439_c), EC 2.8.3.12
   (S)-2-Hydroxyglutarate + Acetyl-CoA <-> 2-Hydroxyglutaryl-CoA + Acetate  (cytosol)
   Genes: noz:DMB37_23725 or thu:AC731_008505

6. RXN-8889 (rxn25216_c), EC 2.8.3.-
   4-Hydroxybutanoate + Acetyl-CoA <-> 4-Hydroxybutyryl-CoA + Acetate  (cytosol)
   Genes: arf:AR1Y2_2846

7. Maleate cis-trans-isomerase (rxn00803_c), EC 5.2.1.1
   Maleate <-> Fumarate  (cytosol)
   Genes: nod:FOH10_12915 or svi:Svir_30140

8. butanal dehydrogenase (rxn34627_c), EC 1.2.1.10, 1.2.1.57, 1.2.1.87
   Butanal + NAD + CoA <-> NADH + H+ + Butyryl-CoA  (cytosol)
   Genes: nno:NONO_c51390 or nfa:NFA_4660

9. Butanoyl-Coa:Phosphate Butanoyltransferase (rxn00871_c), EC 2.3.1.19
   Phosphate + Butyryl-CoA <-> Butanoylphosphate + CoA  (cytosol)
   Genes: gbm:Gbem_3151

10. 4-hydroxybutanoate:NADP+ oxidoreductase (rxn38971_c), EC 1.1.1.-, 1.1.1.co, 1.2.1.16
   NADPH + H+ + 4-Oxobutanoate <-> NADP + 4-Hydroxybutanoate  (cytosol)
   Genes: geb:GM18_0428

11. (R)-Malate:NAD+ oxidoreductase (decarboxylating) (rxn00160_c), EC 1.1.1.83
   D-Malate + NAD <-> NADH + CO2 + Pyruvate  (cytosol)
   Genes: nsl:BOX37_12590

12. Acetoacetate:CoA ligase (AMP-forming) (rxn00988_c), EC 6.2.1.16
   ATP + CoA + Acetoacetate -> PPi + AMP + H+ + Acetoacetyl-CoA  (cytosol)
   Genes: noz:DMB37_16795

Genes: nov:TQ38_027075, sphb:EP837_03326, sjp:SJA_C1-02600, cmb:CSW64_18790, sphd:HY78_08930, mhyd:GTQ55_06805, rrz:CS378_13600, noz:DMB37_23725, thu:AC731_008505, arf:AR1Y2_2846, nod:FOH10_12915, svi:Svir_30140, nno:NONO_c51390, nfa:NFA_4660, gbm:Gbem_3151, geb:GM18_0428, nsl:BOX37_12590, noz:DMB37_16795